# Cell cycle organisation > cytokinesis > preprophase microtubule organization > microtubule-based motor protein (Kinesin-14)

Organism: Setaria italica
Source: MapMan bin assignment (PLAZA 5.0)

Genes assigned to this bin (2):
- Seita.J002300
- Seita.7G248700

Identifier: 13.4.1.6
Parent bin: Cell cycle organisation > cytokinesis > preprophase microtubule organization
